Type II secretion/Type IV pili in Rhodoferax ferrireducens T118 DSM 15236

Genome GCF_000013605.1 (Betaproteobacteria); 21 of 27 orthologous groups present.

- FimT, Type IV pilus assembly protein FimT or FimU (COG4970): RFER_RS13460 (WP_244095724.1, 188 aa)
- GspD, Type II/type III secretion systems/type IV pilus secretin GspD/PulD/PilQ/YscC/InvG/EscC/HrcC,GspD/ SctC family (COG1450): RFER_RS02690 (WP_011462866.1, 702 aa), RFER_RS16865 (WP_244095739.1, 607 aa), RFER_RS21535 (WP_011458803.1, 483 aa), RFER_RS22330 (WP_011458651.1, 622 aa), RFER_RS22335 (WP_166485919.1, 471 aa)
- GspE, Type II secretion system/type IV pilus assembly ATPase GspE/PulE/PilB (COG2804): RFER_RS02695 (WP_011462867.1, 462 aa), RFER_RS14680 (WP_011465179.1, 577 aa), RFER_RS16270 (WP_011465486.1, 595 aa), RFER_RS17010 (WP_011465632.1, 585 aa), RFER_RS19975 (WP_011466199.1, 806 aa), RFER_RS21520 (WP_011458806.1, 596 aa), RFER_RS22320 (WP_011458653.1, 575 aa)
- GspF, Type II secretion system/type IV pilus membrane platform protein GspF/PulF/PilC (COG1459): RFER_RS02700 (WP_011462868.1, 411 aa), RFER_RS14685 (WP_011465180.1, 405 aa), RFER_RS17015 (WP_011465633.1, 412 aa), RFER_RS22315 (WP_011458654.1, 418 aa), RFER_RS22830 (WP_166485943.1, 353 aa)
- GspL, Type II secretion system/type IV pilus alignment protein GspL/PulL/PilM (COG4972): RFER_RS14765 (WP_041790811.1, 359 aa), RFER_RS16885 (WP_011465608.1, 365 aa)
- GspM, Type II secretion system/type IV pilus alignment protein GspM/PulM/PilN (COG3166): RFER_RS14770 (WP_011465197.1, 211 aa), RFER_RS16880 (WP_011465607.1, 229 aa)
- GspN, Type II secretion system protein GspN/PulN (COG6001): RFER_RS02685 (WP_011462865.1, 280 aa)
- GspO, Type II secretion system/type IV prepilin peptidase GspO/PulO/PilD (COG1989): RFER_RS14690 (WP_011465181.1, 280 aa)
- GspO, Type II secretion system/type IV prepilin peptidase GspO/PulO/PilD (COG2165): RFER_RS02650 (WP_166485639.1, 140 aa), RFER_RS02660 (WP_011462860.1, 126 aa), RFER_RS16900 (WP_011465611.1, 283 aa), RFER_RS16905 (WP_011465612.1, 163 aa), RFER_RS17025 (WP_011465635.1, 139 aa), RFER_RS23090 (WP_011465613.1, 182 aa), RFER_RS23385 (WP_011463567.1, 160 aa)
- ComE, Type II secretion system/DNA uptake membrane channel ComE/HofQ (COG4796): RFER_RS14785 (WP_244095882.1, 699 aa)
- PulJ, Type II secretion system protein PulJ/XcpW (COG4795): RFER_RS02665 (WP_011462861.1, 226 aa), RFER_RS23770 (WP_011458562.1, 523 aa)
- PilO, Type II secretion system/type IV pilus alignment protein PilO (COG3167): RFER_RS14775 (WP_011465198.1, 223 aa)
- FimV, Type IV pilus assembly protein FimV (COG3170): RFER_RS09070 (WP_049765638.1, 865 aa)
- PilE, Type IV pilus minor pilin/pseudopilin PilE (COG4968): RFER_RS13455 (WP_011464948.1, 160 aa)
- PilF, Type IV pilus assembly pilotin PilF, contains TPR repeats (COG3063): RFER_RS03510 (WP_011463029.1, 924 aa), RFER_RS04005 (WP_041790137.1, 347 aa), RFER_RS11655 (WP_166485844.1, 276 aa)
- PilJ, PilJ domain of type IV pilus chemoreceptor PilJ (COG6004): RFER_RS06915 (WP_011463676.1, 759 aa)
- PilT, Type IV pilus retraction ATPase PilT/PilU (COG2805): RFER_RS19695 (WP_011466140.1, 347 aa), RFER_RS22820 (WP_011458561.1, 408 aa)
- PilV, Type IV pilus minor pilin/pseudopilin PilV (COG4967): RFER_RS13435 (WP_011464944.1, 205 aa)
- PilW, Type IV pilus minor pilin/pseudopilin PilW (COG4966): RFER_RS13440 (WP_011464945.1, 341 aa)
- PilX, Type IV pilus assembly protein PilX (COG4726): RFER_RS13445 (WP_011464946.1, 208 aa)
- PilY1, Type IV pilus tip-associated adhesin PilY1 (COG3419): RFER_RS13450 (WP_011464947.1, 1361 aa)
Not found in this genome: EpsS (COG6003), GspC (COG3031), GspS (COG6002), PilA (COG4969), PilX2 (COG6006), PilY2 (COG6005)
